Cofactor and Prosthetic Group Biosynthesis in Macrococcus canis KM45013
Subsystem of EMBL GEMs Macrococcus canis KM45013, a genome-scale metabolic model of Macrococcus canis KM45013. It holds 104 reactions and 97 genes.
The model file names no subsystems; reactions are grouped by the subsystem or pathway that their identifiers have in BiGG, VMH, KEGG or MetaCyc, so a group may be only a fragment of its pathway.

1. Acyl-carrier protein synthase (ACPS1), EC 2.7.8.7
   Apoprotein + CoA -> Acyl carrier protein + H+ + Adenosine 3',5'-bisphosphate  (cytosol)
   Genes: acpS [WP_086043357_1]

2. 4-amino-4-deoxychorismate synthase (ADCS), EC 2.6.1.85
   Chorismate + L-Glutamine -> 4-amino-4-deoxychorismate + L-Glutamate  (cytosol)
   Genes: pabB [WP_086041997_1]

3. 4-aminobenzoate synthase (ADCL), EC 4.1.3.38
   4-amino-4-deoxychorismate -> 4-Aminobenzoate + H+ + Pyruvate  (cytosol)
   Genes: pabB [WP_086041997_1]

4. Dihydropteroate synthase (DHPS2), EC 2.5.1.15
   4-Aminobenzoate + 6-hydroxymethyl-dihydropterin pyrophosphate -> Dihydropteroate + Diphosphate  (cytosol)
   Genes: folP [WP_086043545_1]

5. Dihydrofolate synthase (DHFS), EC 6.3.2.17
   ATP + Dihydropteroate + L-Glutamate -> ADP + 7,8-Dihydrofolate + H+ + Phosphate  (cytosol)
   Genes: MCCS_RS08195 [WP_086042893_1]

6. Dihydrofolate reductase (DHFR), EC 1.5.1.3
   7,8-Dihydrofolate + H+ + NADPH <-> NADP+ + 5,6,7,8-Tetrahydrofolate  (cytosol)
   Genes: MCCS_RS06140 [WP_086042544_1]

7. 1-deoxy-D-xylulose 5-phosphate synthase (DXPS), EC 2.2.1.7
   Glyceraldehyde 3-phosphate + H+ + Pyruvate -> CO2 + 1-deoxy-D-xylulose 5-phosphate  (cytosol)
   Genes: dxs [WP_086042634_1]

8. 1-deoxy-D-xylulose reductoisomerase (DXPRIi), EC 1.1.1.267
   1-deoxy-D-xylulose 5-phosphate + H+ + NADPH -> 2-C-methyl-D-erythritol 4-phosphate + NADP+  (cytosol)
   Genes: dxr [WP_086042386_1]

9. 2-C-methyl-D-erythritol 4-phosphate cytidylyltransferase (MEPCT), EC 2.7.7.60
   2-C-methyl-D-erythritol 4-phosphate + CTP + H+ -> 4-(cytidine 5'-diphospho)-2-C-methyl-D-erythritol + Diphosphate  (cytosol)
   Genes: ispD [WP_086043529_1]

10. 4-(cytidine 5'-diphospho)-2-C-methyl-D-erythritol kinase (CDPMEK), EC 2.7.1.148
   4-(cytidine 5'-diphospho)-2-C-methyl-D-erythritol + ATP -> 2-phospho-4-(cytidine 5'-diphospho)-2-C-methyl-D-erythritol + ADP + H+  (cytosol)
   Genes: ispE [WP_086043563_1]

11. 2-C-methyl-D-erythritol 2,4-cyclodiphosphate synthase (MECDPS), EC 4.6.1.12
   2-phospho-4-(cytidine 5'-diphospho)-2-C-methyl-D-erythritol -> 2-C-methyl-D-erythritol 2,4-cyclodiphosphate + CMP  (cytosol)
   Genes: ispF [WP_086043528_1]

12. 2C-methyl-D-erythritol 2,4 cyclodiphosphate dehydratase (MECDPDH2)
   2-C-methyl-D-erythritol 2,4-cyclodiphosphate + NADH -> 1-hydroxy-2-methyl-2-(E)-butenyl 4-diphosphate + H2O + NAD+  (cytosol)
   Genes: WP_012657107.1

13. 1-hydroxy-2-methyl-2-(E)-butenyl 4-diphosphate reductase (dmpp) (DMPPS), EC 1.17.1.2
   H+ + 1-hydroxy-2-methyl-2-(E)-butenyl 4-diphosphate + NADH -> Dimethylallyl diphosphate + H2O + NAD+  (cytosol)
   Genes: rpsA [WP_086042594_1] or MCCS_RS07235 [WP_086042754_1]

14. Dimethylallyltranstransferase (DMATT), EC 2.5.1.1
   Dimethylallyl diphosphate + Isopentenyl diphosphate -> Geranyl diphosphate + Diphosphate  (cytosol)
   Genes: MCCS_RS06615 [WP_086042635_1]

15. Geranyltranstransferase (GRTT), EC 2.5.1.10
   Geranyl diphosphate + Isopentenyl diphosphate -> Farnesyl diphosphate + Diphosphate  (cytosol)
   Genes: MCCS_RS06615 [WP_086042635_1]

16. Heme O synthase (HEMEOS), EC 2.5.1.-
   Farnesyl diphosphate + H2O + Protoheme -> Heme O + Diphosphate  (cytosol)
   Genes: cyoE [WP_086042265_1]

17. Octaprenyl pyrophosphate synthase (OCTDPS), EC 2.5.1.90
   Farnesyl diphosphate + 5 Isopentenyl diphosphate -> All-trans-Octaprenyl diphosphate + 5 Diphosphate  (cytosol)

18. 1,4-dihydroxy-2-naphthoate octaprenyltransferase (DHNAOT)
   1,4-Dihydroxy-2-naphthoate + All-trans-Octaprenyl diphosphate -> 2-Demethylmenaquinone 8 + CO2 + H+ + Diphosphate  (cytosol)
   Genes: MCCS_RS09380 [WP_086043120_1]

19. S-adenosylmethione:2-demethylmenaquinone methyltransferase (AMMQT8_2)
   2-Demethylmenaquinone 8 + S-Adenosyl-L-methionine -> S-Adenosyl-L-homocysteine + H+ + Menaquinone 8  (cytosol)

20. 1-hydroxy-2-methyl-2-(E)-butenyl 4-diphosphate reductase (ipdp) (IPDPS), EC 1.17.1.2
   H+ + 1-hydroxy-2-methyl-2-(E)-butenyl 4-diphosphate + NADH -> H2O + Isopentenyl diphosphate + NAD+  (cytosol)
   Genes: rpsA [WP_086042594_1] or MCCS_RS07235 [WP_086042754_1]

21. Thiazole phosphate synthesis (THZPSN)
   ATP + L-Cysteine + 1-deoxy-D-xylulose 5-phosphate + L-Tyrosine -> 4-Methyl-5-(2-phosphoethyl)-thiazole + L-Alanine + AMP + CO2 + H+ + H2O + Diphosphate + 4-Hydroxy-benzyl alcohol  (cytosol)
   Genes: MCCS_RS01270 [WP_086041641_1] and thiI [WP_086042986_1]

22. Thiamine-phosphate diphosphorylase (TMPPP), EC 2.5.1.3
   2-Methyl-4-amino-5-hydroxymethylpyrimidine diphosphate + 4-Methyl-5-(2-phosphoethyl)-thiazole + H+ -> Diphosphate + Thiamin monophosphate  (cytosol)
   Genes: thiE [WP_086043368_1]

23. Thiamine-phosphate kinase (TMPK), EC 2.7.4.16
   ATP + Thiamin monophosphate -> ADP + Thiamine diphosphate  (cytosol)

24. 2-oxoglutarate decarboxylase (OXGDC2), EC 4.1.1.71
   2-Oxoglutarate + H+ + Thiamine diphosphate -> CO2 + Succinate semialdehyde-thiamin diphosphate anion  (cytosol)

25. 2-succinyl-6-hydroxy-2,4-cyclohexadiene 1-carboxylate synthase (SHCHCS2)
   Isochorismate + Succinate semialdehyde-thiamin diphosphate anion -> 2-Succinyl-6-hydroxy-2,4-cyclohexadiene-1-carboxylate + Pyruvate + Thiamine diphosphate  (cytosol)
   Genes: menD [WP_086043118_1]

26. O-succinylbenzoate-CoA synthase (SUCBZS), EC 4.2.1.113
   2-Succinyl-6-hydroxy-2,4-cyclohexadiene-1-carboxylate -> H2O + O-Succinylbenzoate  (cytosol)
   Genes: WP_086042823.1 or MCCS_RS09350 [WP_086043114_1]

27. O-succinylbenzoate-CoA ligase (SUCBZL), EC 6.2.1.26
   ATP + CoA + O-Succinylbenzoate -> AMP + Diphosphate + O-Succinylbenzoyl-CoA  (cytosol)
   Genes: WP_086043115.1

28. Naphthoate synthase (NPHS), EC 4.1.3.36
   O-Succinylbenzoyl-CoA -> CoA + 1,4-Dihydroxy-2-naphthoate  (cytosol)
   Genes: WP_086043116.1

29. Acidphosphatase (THMDP), EC 3.1.3.2
   2 H2O + Thiamine diphosphate -> H+ + 2 Phosphate + Thiamin  (cytosol)

30. Glutamyl-tRNA synthetase (GLUTRS), EC 6.1.1.24
   ATP + L-Glutamate + TRNA (Glu) -> AMP + L-Glutamyl-tRNA(Glu) + Diphosphate  (cytosol)
   Genes: gltX [WP_086043689_1]

31. Glutamyl-tRNA reductase (GLUTRR), EC 1.2.1.70
   L-Glutamyl-tRNA(Glu) + H+ + NADPH -> L-Glutamate 1-semialdehyde + NADP+ + TRNA (Glu)  (cytosol)
   Genes: hemA [WP_086042902_1]

32. Glutamate-1-semialdehyde aminotransferase (G1SAT), EC 5.4.3.8
   L-Glutamate 1-semialdehyde <-> 5-Amino-4-oxopentanoate  (cytosol)
   Genes: hemL [WP_086042897_1] or MCCS_RS09835 [WP_086043173_1]

33. Porphobilinogen synthase (PPBNGS), EC 4.2.1.24
   2 5-Amino-4-oxopentanoate -> H+ + 2 H2O + Porphobilinogen  (cytosol)
   Genes: hemB [WP_086042898_1]

34. Hydroxymethylbilane synthase (HMBS), EC 4.3.1.8
   H2O + 4 Porphobilinogen -> Hydroxymethylbilane + 4 Ammonium  (cytosol)
   Genes: hemC [WP_086042900_1]

35. Uroporphyrinogen-III synthase (UPP3S), EC 4.2.1.75
   Hydroxymethylbilane -> H2O + Uroporphyrinogen III  (cytosol)
   Genes: MCCS_RS08225 [WP_086042899_1] or cobA [WP_086042940_1]

36. Uroporphyrinogen methyltransferase (UPP3MT), EC 2.1.1.107
   2 S-Adenosyl-L-methionine + Uroporphyrinogen III -> 2 S-Adenosyl-L-homocysteine + Dihydrosirohydrochlorin + H+  (cytosol)
   Genes: cobA [WP_086042940_1] or rsmI [WP_086043571_1]

37. Sirohydrochlorin dehydrogenase (NAD) (SHCHD2), EC 1.3.1.76
   Dihydrosirohydrochlorin + NAD+ -> H+ + NADH + Sirohydrochlorin  (cytosol)
   Genes: cobA [WP_086042940_1] or WP_086042943.1 or rsmI [WP_086043571_1]

38. Sirohydrochlorin ferrochelatase (SHCHF), EC 4.99.1.4
   Fe2+ + Sirohydrochlorin -> 3 H+ + Siroheme  (cytosol)
   Genes: cobA [WP_086042940_1] or WP_086042943.1 or rsmI [WP_086043571_1]

39. SHCHD3
   Dihydrosirohydrochlorin + NAD+ -> H+ + NADH + Sirohydrochlorin 2  (cytosol)
   Genes: rsmI [WP_086043571_1]

40. Uroporphyrinogen decarboxylase (uroporphyrinogen III) (UPPDC1), EC 4.1.1.37
   4 H+ + Uroporphyrinogen III -> 4 CO2 + Coproporphyrinogen III  (cytosol)
   Genes: hemE [WP_086043128_1]

41. Coproporphyrinogen oxidase (O2 required) (CPPPGO), EC 1.3.3.3
   Coproporphyrinogen III + 2 H+ + O2 -> 2 CO2 + 2 H2O + Protoporphyrinogen IX  (cytosol)
   Genes: hemW [WP_086042781_1] or MCCS_RS09530 [WP_086043140_1]

42. Protoporphyrinogen oxidase (aerobic) (PPPGO), EC 1.3.3.4
   1.5 O2 + Protoporphyrinogen IX -> 3 H2O + Protoporphyrin  (cytosol)
   Genes: WP_086043126.1 or WP_086043394.1

43. Ferrochelatase (FCLT), EC 4.99.1.1
   Fe2+ + Protoporphyrin -> 2 H+ + Protoheme  (cytosol)
   Genes: hemH [WP_086043127_1]

44. 4-amino-2-methyl-5-phosphomethylpyrimidine synthetase (AMPMS2)
   5-amino-1-(5-phospho-D-ribosyl)imidazole + H2O + NAD+ -> 4-Amino-2-methyl-5-phosphomethylpyrimidine + 2 Formate + 3 H+ + NADH  (cytosol)
   Genes: thiC [WP_086041810_1]

45. Phosphomethylpyrimidine kinase (PMPK), EC 2.7.4.7
   4-Amino-2-methyl-5-phosphomethylpyrimidine + ATP -> 2-Methyl-4-amino-5-hydroxymethylpyrimidine diphosphate + ADP  (cytosol)
   Genes: thiD [WP_086043370_1] or thiD [WP_086043484_1]

46. 5-amino-6-(5-phosphoribosylamino)uracil reductase (APRAUR), EC 1.1.1.193
   5-Amino-6-(5'-phosphoribosylamino)uracil + H+ + NADPH -> 5-Amino-6-(5'-phosphoribitylamino)uracil + NADP+  (cytosol)
   Genes: ribD [WP_086043054_1] or (ribH [WP_086043051_1] and MCCS_RS09030 [WP_086043053_1])

47. Pyrimidine phosphatase (PMDPHT), EC 3.1.3.-
   5-Amino-6-(5'-phosphoribitylamino)uracil + H2O -> 4-(1-D-Ribitylamino)-5-aminouracil + Phosphate  (cytosol)
   Genes: ribH [WP_086043051_1] and MCCS_RS09030 [WP_086043053_1]

48. Riboflavin synthase (RBFSa), EC 2.5.1.78
   4-(1-D-Ribitylamino)-5-aminouracil + 3,4-dihydroxy-2-butanone 4-phosphate -> 6,7-Dimethyl-8-(1-D-ribityl)lumazine + 2 H2O + Phosphate  (cytosol)
   Genes: MCCS_RS09030 [WP_086043053_1] or (ribH [WP_086043051_1] and MCCS_RS09030 [WP_086043053_1])

49. Riboflavin synthase (RBFSb), EC 2.5.1.9
   2 6,7-Dimethyl-8-(1-D-ribityl)lumazine -> 4-(1-D-Ribitylamino)-5-aminouracil + Riboflavin  (cytosol)
   Genes: ribH [WP_086043051_1] or (ribH [WP_086043051_1] and MCCS_RS09030 [WP_086043053_1])

50. Flavin reductase (FLVR), EC 1.5.1.41
   H+ + NADPH + Riboflavin -> NADP+ + Reduced riboflavin  (cytosol)
   Genes: MCCS_RS08960 [WP_086043039_1]

51. Flavin reductase (NAD) (FLVRx), EC 1.5.1.41
   H+ + NADH + Riboflavin -> NAD+ + Reduced riboflavin  (cytosol)
   Genes: MCCS_RS08960 [WP_086043039_1]

52. Riboflavin kinase (RBFK), EC 2.7.1.26
   ATP + Riboflavin -> ADP + FMN + H+  (cytosol)
   Genes: MCCS_RS05355 [WP_086042396_1]

53. FMN adenylyltransferase (FMNAT), EC 2.7.7.2
   ATP + FMN + H+ -> FAD + Diphosphate  (cytosol)
   Genes: MCCS_RS05355 [WP_086042396_1]

54. FMN reductase (FMNRx), EC 1.5.1.42
   FMN + H+ + NADH -> Reduced FMN + NAD+  (cytosol)
   Genes: MCCS_RS10300 [WP_086043259_1]

55. Aspartate 1-decarboxylase (ASP1DC), EC 4.1.1.15
   L-Aspartate + H+ -> Beta-Alanine + CO2  (cytosol)
   Genes: panD [WP_086042445_1]

56. Pantothenate synthase (PANTS), EC 6.3.2.1
   Beta-Alanine + ATP + (R)-Pantoate -> AMP + H+ + (R)-Pantothenate + Diphosphate  (cytosol)
   Genes: panC [WP_086042444_1]

57. Pantothenate kinase (PNTK), EC 2.7.1.33
   ATP + (R)-Pantothenate -> D-4'-Phosphopantothenate + ADP + H+  (cytosol)
   Genes: udk [WP_086042797_1] or coaW [WP_086043407_1]

58. Phosphopantothenate-cysteine ligase (PPNCL2), EC 6.3.2.5
   D-4'-Phosphopantothenate + CTP + L-Cysteine -> N-((R)-4-Phosphopantothenoyl)-L-cysteine + CMP + H+ + Diphosphate  (cytosol)
   Genes: coaBC [WP_086042326_1]

59. Phosphopantothenoylcysteine decarboxylase (PPCDC), EC 4.1.1.36
   N-((R)-4-Phosphopantothenoyl)-L-cysteine + H+ -> CO2 + Pantetheine 4'-phosphate  (cytosol)
   Genes: coaBC [WP_086042326_1]

60. Pantetheine-phosphate adenylyltransferase (PTPATi), EC 2.7.7.3
   ATP + H+ + Pantetheine 4'-phosphate -> Dephospho-CoA + Diphosphate  (cytosol)
   Genes: coaD [WP_086042279_1]

61. Dephospho-CoA kinase (DPCOAK), EC 2.7.1.24
   ATP + Dephospho-CoA -> ADP + CoA + H+  (cytosol)
   Genes: coaE [WP_086042956_1]

62. L-aspartate oxidase (ASPO6), EC 1.4.3.16
   L-Aspartate + O2 -> H+ + Hydrogen peroxide + Iminoaspartate  (cytosol)
   Genes: MCCS_RS02205 [WP_086041806_1]

63. Quinolinate synthase (QULNS), EC 2.5.1.72
   Dihydroxyacetone phosphate + Iminoaspartate -> 2 H2O + Phosphate + Quinolinate  (cytosol)
   Genes: nadA [WP_086041808_1]

64. Nicotinate-nucleotide diphosphorylase (carboxylating) (NNDPR), EC 2.4.2.19
   2 H+ + 5-Phospho-alpha-D-ribose 1-diphosphate + Quinolinate -> CO2 + Nicotinate D-ribonucleotide + Diphosphate  (cytosol)
   Genes: nadC [WP_086041807_1]

65. Biotin synthase (ala-L producing) (BTS2)
   L-Cysteine + Dethiobiotin -> L-Alanine + Biotin + 2 H+  (cytosol)

66. Biotin synthase (BTS3r), EC 2.8.1.6
   Dethiobiotin + 2 Sulfur <-> Biotin + Hydrogen sulfide  (cytosol)
   Genes: bioB [WP_086041896_1]

67. Chorismate pyruvate lyase (CHRPL), EC 4.1.3.40
   Chorismate -> 4-Hydroxybenzoate + Pyruvate  (cytosol)
   Genes: MCCS_RS03240 [WP_086041996_1]

68. Cyclic pyranopterin monophosphate synthase (CPMPS), EC 4.1.99.18
   GTP + H2O -> Cyclic pyranopterin monophosphate + Diphosphate  (cytosol)
   Genes: moaC [WP_086041643_1] and moaA [WP_086041649_1]

69. Molybdopterin synthase (MPTS)
   Cyclic pyranopterin monophosphate + Cu2+ + 2 MoaD Protein with thiocarboxylate -> 5 H+ + 2 MoaD Protein with carboxylate + Molybdopterin  (cytosol)

70. Molybdopterin synthase sulfurylase (MPTSS)
   ATP + H+ + MoaD Protein with carboxylate -> MoaD Protein with bound AMP + Diphosphate  (cytosol)
   Genes: MCCS_RS07760 [WP_086042814_1]

71. MoaD sulfuration (nadh, assumed) (MOADSUx)
   IscS with bound sulfur + MoaD Protein with bound AMP + NADH -> AMP + IscS sulfur acceptor protein + MoaD Protein with thiocarboxylate + NAD+  (cytosol)

72. ISC Cysteine desulfuration (ICYSDS)
   L-Cysteine + IscS sulfur acceptor protein -> L-Alanine + IscS with bound sulfur  (cytosol)
   Genes: MCCS_RS02200 [WP_086041805_1] or MCCS_RS07730 [WP_086042808_1]

73. Molybdopterin adenylyltransferase (MPTAT), EC 2.7.7.75
   ATP + H+ + Molybdopterin -> Adenylated molybdopterin + Diphosphate  (cytosol)
   Genes: MCCS_RS01275 [WP_086041642_1]

74. Bis-molybdenum cofactor synthase (BMOCOS)
   Molybdenum cofactor + Adenylated molybdopterin -> AMP + Bis-molybdenum cofactor + Cu2+  (cytosol)
   Genes: MCCS_RS01285 [WP_086041644_1]

75. Bis-molybdopterin guanine dinucleotide synthase (single GDP) (BMOGDS1)
   Bis-molybdenum cofactor + GTP + H+ -> Bis-molybdopterin mono-guanine dinucleotide + Diphosphate  (cytosol)
   Genes: mobB [WP_086041645_1] or mobA [WP_086041648_1]

76. Bis-molybdopterin guanine dinucleotide synthase (BMOGDS2)
   Bis-molybdopterin mono-guanine dinucleotide + GTP + H+ -> Bis-molybdopterin guanine dinucleotide + Diphosphate  (cytosol)
   Genes: mobB [WP_086041645_1] or mobA [WP_086041648_1]

77. Molybdenum cofactor synthase (MOCOS)
   2 H+ + Molybdate + Adenylated molybdopterin -> AMP + Cu2+ + H2O + Molybdenum cofactor  (cytosol)
   Genes: MCCS_RS01285 [WP_086041644_1]

78. 3,4-Dihydroxy-2-butanone-4-phosphate synthase (DB4PS), EC 4.1.99.12
   D-Ribulose 5-phosphate -> 3,4-dihydroxy-2-butanone 4-phosphate + Formate + H+  (cytosol)
   Genes: ribB [WP_086043052_1]

79. Glutathione oxidoreductase (GTHOr), EC 1.8.1.7
   Oxidized glutathione + H+ + NADPH <-> 2 Reduced glutathione + NADP+  (cytosol)

80. GTP cyclohydrolase I (GTPCI), EC 3.5.4.16
   GTP + H2O -> 2-Amino-4-hydroxy-6-(erythro-1,2,3-trihydroxypropyl)dihydropteridine triphosphate + Formate + H+  (cytosol)
   Genes: folE2 [WP_086043487_1] or queF [WP_086043646_1]

81. Dihydroneopterin triphosphate pyrophosphatase (DNTPPA), EC 3.6.1.67
   2-Amino-4-hydroxy-6-(erythro-1,2,3-trihydroxypropyl)dihydropteridine triphosphate + H2O -> Dihydroneopterin monophosphate + H+ + Diphosphate  (cytosol)
   Genes: MCCS_RS03800 [WP_086042099_1] or MCCS_RS06435 [WP_086042600_1] or MCCS_RS10295 [WP_086043258_1] or MCCS_RS10355 [WP_086043270_1]

82. Dihydroneopterin monophosphate dephosphorylase (DNMPPA), EC 3.6.1.-
   Dihydroneopterin monophosphate + H2O -> Dihydroneopterin + Phosphate  (cytosol)
   Genes: MCCS_RS06435 [WP_086042600_1] or MCCS_RS10355 [WP_086043270_1]

83. Dihydroneopterin aldolase reversible (DHNPA2r), EC 4.1.2.25
   Dihydroneopterin <-> 6-hydroxymethyl dihydropterin + Glycolaldehyde  (cytosol)
   Genes: folB [WP_086043544_1]

84. 6-hydroxymethyl-dihydropterin pyrophosphokinase (HPPK2), EC 2.7.6.3
   6-hydroxymethyl dihydropterin + ATP -> 6-hydroxymethyl-dihydropterin pyrophosphate + AMP + H+  (cytosol)
   Genes: folK [WP_086043543_1]

85. GTP diphosphokinase (GTPDPK), EC 2.7.6.5
   ATP + GTP -> AMP + Guanosine 3'-diphosphate 5'-triphosphate + H+  (cytosol)
   Genes: MCCS_RS04090 [WP_086042155_1] or MCCS_RS07790 [WP_086042819_1]

86. Guanosine 3'-diphosphate 5'-triphosphate 3'-diphosphatase (GDPTPDP), EC 3.1.7.2
   Guanosine 3'-diphosphate 5'-triphosphate + H2O -> GTP + Diphosphate  (cytosol)

87. Hydroxyethylthiazole kinase (HETZK), EC 2.7.1.50
   4-Methyl-5-(2-hydroxyethyl)-thiazole + ATP -> 4-Methyl-5-(2-phosphoethyl)-thiazole + ADP + H+  (cytosol)
   Genes: thiM [WP_086043369_1]

88. Hydroxymethylpyrimidine kinase (ATP) (HMPK1), EC 2.7.1.49
   4-Amino-5-hydroxymethyl-2-methylpyrimidine + ATP -> 4-Amino-2-methyl-5-phosphomethylpyrimidine + ADP + H+  (cytosol)

89. Isochorismate synthase (ICHORS), EC 5.4.4.2
   Chorismate <-> Isochorismate  (cytosol)
   Genes: WP_086043119.1

90. 3-methyl-2-oxobutanoate hydroxymethyltransferase (MOHMT), EC 2.1.2.11
   3-Methyl-2-oxobutanoate + H2O + 5,10-Methylenetetrahydrofolate -> 2-Dehydropantoate + 5,6,7,8-Tetrahydrofolate  (cytosol)
   Genes: panB [WP_086042443_1]

91. 2-dehydropantoate 2-reductase (DPR), EC 1.1.1.169
   2-Dehydropantoate + H+ + NADPH -> NADP+ + (R)-Pantoate  (cytosol)
   Genes: MCCS_RS00610 [WP_086041516_1] or MCCS_RS05595 [WP_086042442_1]

92. NAD diphosphatase (NADDP), EC 3.6.1.9
   H2O + NAD+ -> AMP + 2 H+ + NMN  (cytosol)
   Genes: ligA [WP_086043226_1]

93. Nicotinamide-nucleotide adenylyltransferase (NMNAT), EC 2.7.7.18
   ATP + H+ + NMN -> NAD+ + Diphosphate  (cytosol)
   Genes: MCCS_RS09005 [WP_086043048_1]

94. NAD kinase (NADK), EC 2.7.1.23
   ATP + NAD+ -> ADP + H+ + NADP+  (cytosol)
   Genes: MCCS_RS04095 [WP_086042156_1] or MCCS_RS08680 [WP_086042983_1]

95. NAD nucleosidase (NADN), EC 3.5.1.-
   H2O + NAD+ -> ADPribose + H+ + Nicotinamide  (cytosol)

96. Nicotinamidase (NNAM), EC 3.5.1.19
   H2O + Nicotinamide -> Nicotinate + Ammonium  (cytosol)
   Genes: MCCS_RS00785 [WP_086041550_1] or WP_086043239.1

97. NAD synthase (nh3) (NADS1), EC 6.3.1.5
   ATP + Deamino-NAD+ + Ammonium -> AMP + H+ + NAD+ + Diphosphate  (cytosol)
   Genes: nadE [WP_086043234_1]

98. Ribosylnicotinamide kinase (RNMK), EC 2.7.1.22
   ATP + N Ribosylnicotinamide C11H15N2O5 -> ADP + H+ + NMN  (cytosol)
   Genes: MCCS_RS02920 [WP_086041933_1] or MCCS_RS09005 [WP_086043048_1]

99. Iron-sulfur cluster damage (peroxide, spontaneous) (FESD1s)
   2 [4Fe-4S] iron-sulfur cluster + 2 H+ + Hydrogen peroxide -> 2 [3Fe-4S] damaged iron-sulfur cluster + 2 Fe3+ + 2 H2O  (cytosol)
   Genes: none (spontaneous)

100. Iron-sulfur cluster repair (FESR)
   [3Fe-4S] damaged iron-sulfur cluster + Fe2+ -> [4Fe-4S] iron-sulfur cluster  (cytosol)
   Genes: ric [WP_086043199_1]

101. Pyridoxine 5-phosphate phosphatase (PDXPP), EC 3.1.3.74
   H2O + Pyridoxine 5'-phosphate -> Phosphate + Pyridoxine  (cytosol)
   Genes: MCCS_RS03970 [WP_086042132_1] or MCCS_RS05590 [WP_086042441_1]

102. Pyridoxine kinase (PYDXNK), EC 2.7.1.35
   ATP + Pyridoxine -> ADP + H+ + Pyridoxine 5'-phosphate  (cytosol)

103. Pyridoxal kinase (PYDXK), EC 2.7.1.35
   ATP + Pyridoxal -> ADP + H+ + Pyridoxal 5'-phosphate  (cytosol)

104. Pyridoxal 5-phosphate phosphatase (PYDXPP), EC 3.1.3.74
   H2O + Pyridoxal 5'-phosphate -> Phosphate + Pyridoxal  (cytosol)
   Genes: MCCS_RS03970 [WP_086042132_1] or MCCS_RS04515 [WP_086042238_1] or MCCS_RS05590 [WP_086042441_1]

Genes: acpS, pabB, thiC, ribD, ribH, MCCS_RS09030, panD, MCCS_RS02205, MCCS_RS01285, mobB, mobA, bioB, ispE, MCCS_RS03240, moaC, moaA, hemW, MCCS_RS09530, ribB, MCCS_RS06140, MCCS_RS08195, MCCS_RS09380, folB, folP, MCCS_RS06615, rpsA, MCCS_RS07235, MCCS_RS06435, MCCS_RS10355, MCCS_RS03800, MCCS_RS10295, coaE, MCCS_RS00610, MCCS_RS05595, dxr, dxs, hemH, ric, MCCS_RS08960, MCCS_RS05355, MCCS_RS10300, hemL, MCCS_RS09835, hemA, gltX, folE2, queF, MCCS_RS04090, MCCS_RS07790, cyoE, thiM, hemC, folK, WP_086043119.1, MCCS_RS02200, MCCS_RS07730, WP_012657107.1, ispF, ispD, panB, MCCS_RS01275, MCCS_RS07760, ligA, MCCS_RS04095, MCCS_RS08680, nadE, MCCS_RS09005, MCCS_RS00785, WP_086043239.1, nadC, WP_086043116.1, panC, MCCS_RS03970, MCCS_RS05590, thiD, udk, coaW, hemB, coaBC, WP_086043126.1, WP_086043394.1, coaD, MCCS_RS04515, nadA, MCCS_RS02920, menD, cobA, WP_086042943.1, rsmI, WP_086043115.1, WP_086042823.1, MCCS_RS09350, MCCS_RS01270, thiI, thiE, MCCS_RS08225, hemE